Organism: Lotus japonicus
Source: MapMan bin assignment (PLAZA 5.0)

Genes assigned to this bin (2):
- Lj1g0022223
- Lj3g0027741

MapMan bin: Coenzyme metabolism > tetrahydrofolate metabolism > dihydrofolate reductase
Identifier: 7.5.5
Parent bin: Coenzyme metabolism > tetrahydrofolate metabolism
